Lipoic acid metabolism - Butyricimonas virosa
KEGG pathway bvir00785
Organism: Butyricimonas virosa (Prokaryotes > Bacteria > Bacteroidota > Butyricimonas)
Genes are placed on KEGG's reference pathway by orthology. The organism may not use every step.
Class: Metabolism > Metabolism of cofactors and vitamins

## Lipoic acid biosynthesis, plants and bacteria, octanoyl-ACP => dihydrolipoyl-E2/H (module M00881, complete in this genome)
1) Octanoyl-[acp] => [Lipoyl-carrier protein E2]-N6-octanoyl-L-lysine. Octanoyl-[acp] + Lipoyl-carrier protein E2 <=> [Lipoyl-carrier protein E2]-N6-octanoyl-L-lysine + Acyl-carrier protein (R12427, EC 2.3.1.181). Catalysed by lipoyl(octanoyl) transferase: lipB (I6J59_11660).
2) [Lipoyl-carrier protein E2]-N6-octanoyl-L-lysine => Enzyme N6-(dihydrolipoyl)lysine. [Lipoyl-carrier protein E2]-N6-octanoyl-L-lysine + [Fe-S] cluster scaffold protein carrying a [4Fe-4S]2+ cluster + 2 S-Adenosyl-L-methionine + 2 Reduced [2Fe-2S] ferredoxin + 8 H+ <=> Enzyme N6-(dihydrolipoyl)lysine + [Fe-S] cluster scaffold protein + 2 Hydrogen sulfide + 4 Fe2+ + 2 L-Methionine + 2 5'-Deoxyadenosine + 2 Oxidized [2Fe-2S] ferredoxin (R12423, EC 2.8.1.8). Catalysed by lipoyl synthase: lipA (I6J59_11655).
3) From the substrate of step 1: Octanoyl-[acp] => [Glycine cleavage system H]-N6-octanoyl-L-lysine. Octanoyl-[acp] + Glycine cleavage system H <=> [Glycine cleavage system H]-N6-octanoyl-L-lysine + Acyl-carrier protein (R12428, EC 2.3.1.181). Catalysed by lipoyl(octanoyl) transferase: lipB.
4) [Glycine cleavage system H]-N6-octanoyl-L-lysine => Dihydrolipoylprotein. [Glycine cleavage system H]-N6-octanoyl-L-lysine + [Fe-S] cluster scaffold protein carrying a [4Fe-4S]2+ cluster + 2 S-Adenosyl-L-methionine + 2 Reduced [2Fe-2S] ferredoxin + 8 H+ <=> Dihydrolipoylprotein + [Fe-S] cluster scaffold protein + 2 Hydrogen sulfide + 4 Fe2+ + 2 L-Methionine + 2 5'-Deoxyadenosine + 2 Oxidized [2Fe-2S] ferredoxin (R12424, EC 2.8.1.8). Catalysed by lipoyl synthase: lipA.

## Glycine cleavage system (module M00621, complete in this genome)
1) Glycine + Lipoylprotein <=> [Protein]-S8-aminomethyldihydrolipoyllysine + CO2 (R03425, EC 1.4.4.2). Catalysed by glycine cleavage system P protein (glycine dehydrogenase): gcvP (I6J59_00020).
2) [Protein]-S8-aminomethyldihydrolipoyllysine + Tetrahydrofolate <=> Dihydrolipoylprotein + 5,10-Methylenetetrahydrofolate + Ammonia (R04125, EC 2.1.2.10). Catalysed by glycine cleavage system T protein (aminomethyltransferase): gcvT (I6J59_17915).
3) Dihydrolipoylprotein <=> Lipoylprotein. Dihydrolipoylprotein + NAD+ <=> Lipoylprotein + NADH + H+ (R03815, EC 1.8.1.4). Catalysed by dihydrolipoyl dehydrogenase: lpdA (I6J59_18310).
4) From the substrate of step 2: Glycine + Tetrahydrofolate => Ammonia + 5,10-Methylenetetrahydrofolate. Glycine + Tetrahydrofolate + NAD+ <=> 5,10-Methylenetetrahydrofolate + Ammonia + CO2 + NADH + H+ (R01221, EC 1.4.1.27). Catalysed by glycine cleavage system P protein (glycine dehydrogenase): gcvP; dihydrolipoyl dehydrogenase: lpdA; glycine cleavage system T protein (aminomethyltransferase): gcvT; glycine cleavage system H protein: gcvH (I6J59_10130), I6J59_12910.

## Further reactions
  Enzyme N6-(dihydrolipoyl)lysine <=> Enzyme N6-(lipoyl)lysine. Enzyme N6-(dihydrolipoyl)lysine + NAD+ <=> Enzyme N6-(lipoyl)lysine + NADH + H+ (R07618, EC 1.8.1.4). Catalysed by dihydrolipoyl dehydrogenase: lpdA.

## Compounds on the reference map, across all species
CO2; Ammonia; Pyruvate; Acetyl-CoA; 2-Oxoglutarate; Glycine; Thiamin diphosphate; Succinyl-CoA; Tetrahydrofolate; 3-Methyl-2-oxobutanoic acid; 5,10-Methylenetetrahydrofolate; 4-Methyl-2-oxopentanoate; 2-Oxoadipate; Glutaryl-CoA; 2-Methylpropanoyl-CoA; (S)-3-Methyl-2-oxopentanoic acid; [Protein]-S8-aminomethyldihydrolipoyllysine; Octanoyl-CoA; Lipoylprotein; Dihydrolipoate; 3-Methylbutanoyl-CoA; Dihydrolipoylprotein; 2-(alpha-Hydroxyethyl)thiamine diphosphate; 3-Carboxy-1-hydroxypropyl-ThPP; Octanoyl-[acp]; [Dihydrolipoyllysine-residue succinyltransferase] S-glutaryldihydrolipoyllysine; Octanoic acid; Enzyme N6-(lipoyl)lysine; Enzyme N6-(dihydrolipoyl)lysine; 3-Methyl-1-hydroxybutyl-ThPP; [Dihydrolipoyllysine-residue (2-methylpropanoyl)transferase] S-(3-methylbutanoyl)dihydrolipoyllysine; 2-Methyl-1-hydroxypropyl-ThPP; [Dihydrolipoyllysine-residue (2-methylpropanoyl)transferase] S-(2-methylpropanoyl)dihydrolipoyllysine; 2-Methyl-1-hydroxybutyl-ThPP; [Dihydrolipoyllysine-residue (2-methylpropanoyl)transferase] S-(2-methylbutanoyl)dihydrolipoyllysine; (S)-2-Methylbutanoyl-CoA; Lipoyl-AMP; (R)-Lipoate; [Dihydrolipoyllysine-residue succinyltransferase] S-succinyldihydrolipoyllysine; [Dihydrolipoyllysine-residue acetyltransferase] S-acetyldihydrolipoyllysine; [Glycine cleavage system H]-N6-octanoyl-L-lysine; [Lipoyl-carrier protein E2]-N6-octanoyl-L-lysine; Dihydrolipoyl-AMP; 4-Carboxy-1-hydroxybutyryl-ThPP

## Modules complete in this genome
  Glycine cleavage system (M00621)
  Pyruvate oxidation, pyruvate => acetyl-CoA (M00307)
  Lipoic acid biosynthesis, plants and bacteria, octanoyl-ACP => dihydrolipoyl-E2/H (M00881)

## Related pathways
  Citrate cycle (TCA cycle); Fatty acid biosynthesis; Glycine, serine and threonine metabolism; Valine, leucine and isoleucine degradation; Lysine degradation; Pyruvate metabolism
